Type IX secretion/gliding motility system in Flaviramulus BrNp1-15

Genome GCF_022259695.1 (Bacteroidota); 16 of 17 orthologous groups present.

- PorK, Type IX secretion system/gliding motility periplasmic component PorK/GldK, forms PorK-PorN ring (COG6063): MBM09_RS15065 (WP_238674536.1, 455 aa)
- PorL, Type IX secretion system/gliding motility motor stator component PorL/GldL (COG6064): MBM09_RS15060 (WP_238674535.1, 212 aa)
- PorM, Type IX secretion system/gliding motility motor rotor component PorM/GldM (COG6065): MBM09_RS15055 (WP_238674534.1, 520 aa)
- PorN, Type IX secretion system/gliding motility periplasmic component PorN/GldN, forms PorK-PorN ring (COG6066): MBM09_RS15050 (WP_238674533.1, 296 aa)
- PorP, Outer membrane porin, includes type IX secretion system component PorP/SprF (COG6067): MBM09_RS00060 (WP_238674753.1, 335 aa), MBM09_RS00220 (WP_238674806.1, 316 aa), MBM09_RS09025 (WP_238673377.1, 842 aa), MBM09_RS09035 (WP_238673379.1, 326 aa), MBM09_RS09265 (WP_238673428.1, 308 aa), MBM09_RS13670 (WP_238674280.1, 310 aa)
- PorQ, Type IX secretion system outer membrane component PorQ (COG6068): MBM09_RS09195 (WP_238673411.1, 339 aa)
- PorT, Type IX secretion system outer membrane porin PorT/SprT, contains beta-barrel domain (COG6069): MBM09_RS00435 (WP_238674880.1, 228 aa), MBM09_RS05425 (WP_238675827.1, 243 aa), MBM09_RS07645 (WP_238676261.1, 199 aa), MBM09_RS09295 (WP_238673435.1, 201 aa), MBM09_RS12235 (WP_238674008.1, 194 aa)
- PorU, Type IX secretion system sortase component PorU (COG6070): MBM09_RS04060 (WP_238675578.1, 1294 aa)
- PorV, Type IX secretion system outer membrane component PorV/LptO (COG6071): MBM09_RS04065 (WP_238675579.1, 412 aa), MBM09_RS06250 (WP_238676320.1, 328 aa)
- PorW, Type IX secretion system component PorW/SprE, contains TPR repeats (COG6072): MBM09_RS02055 (WP_238675188.1, 854 aa)
- Plug, Type IX secretion system periplasmic plug component (COG6074): MBM09_RS05540 (WP_238675850.1, 429 aa)
- PorX, Response regulator PorX of type IX secretion system, combines REC and PglZ domains (COG6076): MBM09_RS10005 (WP_238673581.1, 517 aa)
- SprA, Type IX secretion system outer membrane translocon component Sov/SprA (COG6073): MBM09_RS00190 (WP_238676353.1, 2400 aa)
- SprB, Cell surface protein, contains SprB repeat of type IX secretion system (COG6075): MBM09_RS09030 (WP_238673378.1, 2742 aa)
- CTD-A, Type IX system secreted protein, contains C-terminal sorting domain type A (COG6083): MBM09_RS00955 (WP_238674978.1, 940 aa), MBM09_RS00980 (WP_238674982.1, 380 aa), MBM09_RS01015 (WP_238674989.1, 554 aa), MBM09_RS01200 (WP_238675025.1, 1907 aa), MBM09_RS01205 (WP_238675026.1, 1498 aa), MBM09_RS02230 (WP_238675221.1, 1376 aa), MBM09_RS02665 (WP_238675307.1, 763 aa), MBM09_RS02790 (WP_238675331.1, 2102 aa), MBM09_RS02795 (WP_238675332.1, 2107 aa), MBM09_RS03060 (WP_238675385.1, 614 aa), MBM09_RS03480 (WP_238675466.1, 308 aa), MBM09_RS03485 (WP_238675467.1, 113 aa), MBM09_RS04235 (WP_238675613.1, 471 aa), MBM09_RS04295 (WP_238675625.1, 760 aa), MBM09_RS04355 (WP_238675637.1, 638 aa), MBM09_RS05020 (WP_238675752.1, 940 aa), MBM09_RS05480 (WP_238675838.1, 1642 aa), MBM09_RS06780 (WP_238676092.1, 1804 aa), MBM09_RS06785 (WP_238676093.1, 2004 aa), MBM09_RS06790 (WP_238676094.1, 3717 aa), MBM09_RS07400 (WP_238676214.1, 249 aa), MBM09_RS07540 (WP_238676241.1, 625 aa), MBM09_RS08410 (WP_238673259.1, 497 aa), MBM09_RS09000 (WP_238673372.1, 653 aa), MBM09_RS10680 (WP_238673716.1, 1225 aa), MBM09_RS11630 (WP_238673898.1, 1815 aa), MBM09_RS11640 (WP_238673900.1, 171 aa), MBM09_RS12035 (WP_238673977.1, 306 aa), MBM09_RS12040 (WP_238673978.1, 394 aa), MBM09_RS12910 (WP_238674135.1, 722 aa), MBM09_RS13075 (WP_238674166.1, 511 aa), MBM09_RS13235 (WP_238674195.1, 193 aa), MBM09_RS13310 (WP_238674209.1, 597 aa), MBM09_RS14105 (WP_238674359.1, 1565 aa), MBM09_RS14955 (WP_238674516.1, 1105 aa)
- CTD-B, Type IX system secreted protein, contains C-terminal sorting domain type B (COG6085): MBM09_RS00225 (WP_238674808.1, 1562 aa), MBM09_RS01720 (WP_238675123.1, 467 aa), MBM09_RS02260 (WP_238675227.1, 840 aa), MBM09_RS06660 (WP_238676069.1, 1099 aa), MBM09_RS08340 (WP_238673246.1, 1278 aa), MBM09_RS09020 (WP_238673376.1, 478 aa), MBM09_RS09030 (WP_238673378.1, 2742 aa), MBM09_RS09270 (WP_238673429.1, 2714 aa), MBM09_RS12105 (WP_238673991.1, 915 aa), MBM09_RS12415 (WP_238674039.1, 1110 aa), MBM09_RS12420 (WP_238674040.1, 814 aa), MBM09_RS12425 (WP_238674041.1, 1633 aa), MBM09_RS13675 (WP_238674281.1, 3532 aa), MBM09_RS14305 (WP_238674399.1, 560 aa)
Not found in this genome: CTD-C (COG6086)
